Organism: Pseudomonas putida KT2440. Proteins placed by automatic annotation (unreviewed entries).

Sub-pathway: cob(II)yrinate a,c-diamide from precorrin-2 (aerobic route)
Step 1 of 10: precorrin-2 C(20)-methyltransferase (EC 2.1.1.130). Genes: cobI (PP_4827, Q88DJ8)
  precorrin-2 + S-adenosyl-L-methionine = precorrin-3A + S-adenosyl-L-homocysteine + H(+) [RHEA:16841]
Step 9 of 10: hydrogenobyrinic acid a,c-diamide synthase (glutamine-hydrolyzing) (EC 6.3.5.9). Genes: cobB (PP_1673, Q88MA1)
  hydrogenobyrinate + 2 L-glutamine + 2 ATP + 2 H2O = hydrogenobyrinate a,c-diamide + 2 L-glutamate + 2 ADP + 2 phosphate + 2 H(+) [RHEA:12544]

Sub-pathway: adenosylcobalamin from cob(II)yrinate a,c-diamide
Step 2 of 7: corrinoid adenosyltransferase (EC 2.5.1.17). Genes: cobO (PP_1672, Q88MA2), pduO (PP_1349, Q88N66)
  2 cob(II)yrinate a,c diamide + reduced [electron-transfer flavoprotein] + 2 ATP = 2 adenosylcob(III)yrinate a,c-diamide + 2 triphosphate + oxidized [electron-transfer flavoprotein] + 3 H(+) [RHEA:11528]
  2 cob(II)alamin + reduced [electron-transfer flavoprotein] + 2 ATP = 2 adenosylcob(III)alamin + 2 triphosphate + oxidized [electron-transfer flavoprotein] + 3 H(+) [RHEA:28671]
Step 5 of 7: adenosylcobinamide-phosphate guanylyltransferase (EC 2.7.7.62); adenosylcobinamide kinase (EC 2.7.1.156). Genes: cobP (PP_1678, Q88M96)
  adenosylcob(III)inamide phosphate + GTP + H(+) = adenosylcob(III)inamide-GDP + diphosphate [RHEA:22712]
  adenosylcob(III)inamide + GTP = adenosylcob(III)inamide phosphate + GDP + H(+) [RHEA:15765]
  adenosylcob(III)inamide + ATP = adenosylcob(III)inamide phosphate + ADP + H(+) [RHEA:15769]

Not placed at a step:
Member: threonine-phosphate decarboxylase (EC 4.1.1.81). Genes: cobC (PP_1676, Q88M98)
  O-phospho-L-threonine + H(+) = (R)-1-aminopropan-2-yl phosphate + CO2 [RHEA:11492]
Other members. Genes: cobK (PP_4832, Q88DJ3), cobL (PP_4830, Q88DJ5), cobH (PP_4828, Q88DJ7), cobJ (PP_4826, Q88DJ9), cobM (PP_3410, Q88HF0), cobD (PP_1675, Q88M99)

Pathway: adenosylcobalamin biosynthesis (cofactor biosynthesis) in Pseudomonas putida KT2440.
